A KEGG organism pathway
Organism: Paraprevotella clara (Prokaryotes > Bacteria > Bacteroidota > Paraprevotella)
Derived from the reference map by orthology, which does not show that the pathway is active here.

## Reaction sequence 1
(1) L-Glutamine => Carbamoyl phosphate. 2 ATP + L-Glutamine + HCO3- + H2O <=> 2 ADP + Orthophosphate + L-Glutamate + Carbamoyl phosphate (R00575, EC 6.3.5.5). Catalysed by carbamoyl-phosphate synthase large subunit: PC1C4_25090, PC1C4_25750; carbamoyl-phosphate synthase small subunit: carA (PC1C4_25100).
(2) Carbamoyl phosphate => N-Carbamoyl-L-aspartate. Carbamoyl phosphate + L-Aspartate <=> Orthophosphate + N-Carbamoyl-L-aspartate (R01397, EC 2.1.3.2). Catalysed by aspartate carbamoyltransferase catalytic subunit: pyrB (PC1C4_21780); aspartate carbamoyltransferase regulatory subunit: pyrI (PC1C4_21770).
(3) N-Carbamoyl-L-aspartate <=> (S)-Dihydroorotate. (S)-Dihydroorotate + H2O <=> N-Carbamoyl-L-aspartate (R01993, EC 3.5.2.3). Catalysed by dihydroorotase: PC1C4_15500.
(4) (S)-Dihydroorotate <=> Orotate. (S)-Dihydroorotate + NAD+ <=> Orotate + H+ + NADH (R01869, EC 1.3.1.14). Catalysed by dihydroorotate dehydrogenase electron transfer subunit: pyrK (PC1C4_24350); dihydroorotate dehydrogenase (NAD+) catalytic subunit: pyrD (PC1C4_24340).
(5) Orotate + 5-Phospho-alpha-D-ribose 1-diphosphate <=> Orotidine 5'-phosphate. Orotidine 5'-phosphate + Diphosphate <=> Orotate + 5-Phospho-alpha-D-ribose 1-diphosphate (R01870, EC 2.4.2.10). Catalysed by orotate phosphoribosyltransferase: pyrE (PC1C4_03760).
(6) Orotidine 5'-phosphate => UMP. Orotidine 5'-phosphate <=> UMP + CO2 (R00965, EC 4.1.1.23). Catalysed by orotidine-5'-phosphate decarboxylase: pyrF (PC1C4_29570).

## Reaction sequence 2
(1) UMP <=> UDP. ATP + UMP <=> ADP + UDP (R00158, EC 2.7.4.22). Catalysed by uridylate kinase: pyrH (PC1C4_10240).
(2) UDP <=> UTP. ATP + UDP <=> ADP + UTP (R00156, EC 2.7.4.6). Catalysed by nucleoside-diphosphate kinase: PC1C4_01310.
(3) UTP => CTP. ATP + UTP + Ammonia <=> ADP + Orthophosphate + CTP (R00571, EC 6.3.4.2). Catalysed by CTP synthase: pyrG (PC1C4_17430). Alternatively: ATP + UTP + L-Glutamine + H2O <=> ADP + Orthophosphate + CTP + L-Glutamate (R00573, EC 6.3.4.2). Catalysed by CTP synthase: pyrG.
(4) CTP <=> CDP. ATP + CDP <=> ADP + CTP (R00570, EC 2.7.4.6). Catalysed by nucleoside-diphosphate kinase: PC1C4_01310.

## Reaction sequence 3 (genes listed for only part of it)
(1) UDP => dUDP. dUDP + Thioredoxin disulfide + H2O <=> Thioredoxin + UDP (R02018, EC 1.17.4.1). Catalysed by ribonucleoside-diphosphate reductase alpha chain: PC1C4_00040.
(2) dUDP <=> dUTP. ATP + dUDP <=> ADP + dUTP (R02331, EC 2.7.4.6). Catalysed by nucleoside-diphosphate kinase: PC1C4_01310.
(3) dUTP => dUMP. dUTP + H2O <=> dUMP + Diphosphate (R02100, EC 3.6.1.23). Catalysed by dUTP diphosphatase: dut (PC1C4_08460).
(4) dUMP => dTMP. dUMP + 5,10-Methylenetetrahydrofolate <=> Dihydrofolate + dTMP (R02101, EC 2.1.1.45). Catalysed by thymidylate synthase: thyA (PC1C4_11020).
(5) dTMP => dTDP. Reaction R02094. No gene is listed for this step.
(6) dTDP <=> dTTP. ATP + dTDP <=> ADP + dTTP (R02093, EC 2.7.4.6). Catalysed by nucleoside-diphosphate kinase: PC1C4_01310.

## Reaction sequence 4
(1) ADP => dADP. dADP + Thioredoxin disulfide + H2O <=> Thioredoxin + ADP (R02017, EC 1.17.4.1). Catalysed by ribonucleoside-diphosphate reductase alpha chain: PC1C4_00040.
(2) dADP => dATP. ATP + dADP <=> ADP + dATP (R01137, EC 2.7.4.6). Catalysed by nucleoside-diphosphate kinase: PC1C4_01310.
(3) New starting compound: GDP => dGDP. dGDP + Thioredoxin disulfide + H2O <=> GDP + Thioredoxin (R02019, EC 1.17.4.1). Catalysed by ribonucleoside-diphosphate reductase alpha chain: PC1C4_00040.
(4) dGDP => dGTP. ATP + dGDP <=> ADP + dGTP (R01857, EC 2.7.4.6). Catalysed by nucleoside-diphosphate kinase: PC1C4_01310.
(5) New starting compound: CDP => dCDP. dCDP + Thioredoxin disulfide + H2O <=> Thioredoxin + CDP (R02024, EC 1.17.4.1). Catalysed by ribonucleoside-diphosphate reductase alpha chain: PC1C4_00040.
(6) dCDP <=> dCTP. ATP + dCDP <=> ADP + dCTP (R02326, EC 2.7.4.6). Catalysed by nucleoside-diphosphate kinase: PC1C4_01310.
(7) New starting compound: UDP => dUDP. Reaction R02018 (PC1C4_00040), as in step 1 of reaction sequence 3.
(8) dUDP <=> dUTP. Reaction R02331 (PC1C4_01310), as in step 2 of reaction sequence 3.

## Further reactions
Uracil => UMP. UMP + Diphosphate <=> Uracil + 5-Phospho-alpha-D-ribose 1-diphosphate (R00966, EC 2.4.2.9). Catalysed by uracil phosphoribosyltransferase: PC1C4_04860.
UMP => Uridine. UMP + H2O <=> Uridine + Orthophosphate (R00963, EC 3.1.3.5). Catalysed by 5'-nucleotidase: PC1C4_09600; 5'/3'-nucleotidase: surE (PC1C4_10700).
Uridine => UMP. ATP + Uridine <=> ADP + UMP (R00964, EC 2.7.1.48). Catalysed by uridine kinase: PC1C4_05950, udk (PC1C4_16190).
Uridine => UMP. UTP + Uridine <=> UDP + UMP (R00967). Catalysed by uridine kinase: PC1C4_05950, udk.
Uridine => UMP. GTP + Uridine <=> GDP + UMP (R00968, EC 2.7.1.48). Catalysed by uridine kinase: PC1C4_05950, udk.
Uridine => UMP. ITP + Uridine <=> IDP + UMP (R00970). Catalysed by uridine kinase: PC1C4_05950, udk.
Uridine <=> Uracil. Uridine + Orthophosphate <=> Uracil + alpha-D-Ribose 1-phosphate (R01876, EC 2.4.2.3). Catalysed by uridine phosphorylase: PC1C4_27600.
Uridine => UMP. dGTP + Uridine <=> dGDP + UMP (R01880). Catalysed by uridine kinase: PC1C4_05950, udk.
Uridine => UMP. dTTP + Uridine <=> dTDP + UMP (R02097). Catalysed by uridine kinase: PC1C4_05950, udk.
Uridine => UMP. dCTP + Uridine <=> dCDP + UMP (R02327). Catalysed by uridine kinase: PC1C4_05950, udk.
Uridine => UMP. dUTP + Uridine <=> dUDP + UMP (R02332). Catalysed by uridine kinase: PC1C4_05950, udk.
dUMP => Deoxyuridine. dUMP + H2O <=> Deoxyuridine + Orthophosphate (R02102, EC 3.1.3.5). Catalysed by 5'-nucleotidase: PC1C4_09600; 5'/3'-nucleotidase: surE.
Deoxyuridine => dUMP. ATP + Deoxyuridine <=> ADP + dUMP (R02099, EC 2.7.1.21). Catalysed by thymidine kinase: tdk (PC1C4_10110).
Deoxyuridine <=> Uracil. Deoxyuridine + Orthophosphate <=> Uracil + 2-Deoxy-D-ribose 1-phosphate (R02484, EC 2.4.2.3). Catalysed by uridine phosphorylase: PC1C4_27600.
dTMP => Thymidine. dTMP + H2O <=> Thymidine + Orthophosphate (R01569, EC 3.1.3.5). Catalysed by 5'-nucleotidase: PC1C4_09600; 5'/3'-nucleotidase: surE.
Thymidine => dTMP. ATP + Thymidine <=> ADP + dTMP (R01567, EC 2.7.1.21). Catalysed by thymidine kinase: tdk.
dTTP => dTMP. dTTP + H2O <=> dTMP + Diphosphate (R11323, EC 3.6.1.-). Catalysed by nucleoside triphosphate pyrophosphatase: PC1C4_15890.
UTP => UMP. UTP + H2O <=> UMP + Diphosphate (R00662, EC 3.6.1.-). Catalysed by nucleoside triphosphate pyrophosphatase: PC1C4_15890.
UTP => dUTP. UTP + Formate <=> dUTP + CO2 + H2O (R11635, EC 1.1.98.6). Catalysed by ribonucleoside-triphosphate reductase (formate): PC1C4_04790.
CTP => CMP. CTP + H2O <=> CMP + Diphosphate (R00515, EC 3.6.1.-). Catalysed by nucleoside triphosphate pyrophosphatase: PC1C4_15890.
Cytidine => CMP. ATP + Cytidine <=> ADP + CMP (R00513, EC 2.7.1.48). Catalysed by uridine kinase: PC1C4_05950, udk.
CMP => Cytidine. CMP + H2O <=> Cytidine + Orthophosphate (R00511, EC 3.1.3.5). Catalysed by 5'-nucleotidase: PC1C4_09600; 5'/3'-nucleotidase: surE.
Cytidine => CMP. UTP + Cytidine <=> UDP + CMP (R00516). Catalysed by uridine kinase: PC1C4_05950, udk.
CMP <=> CDP. ATP + CMP <=> ADP + CDP (R00512, EC 2.7.4.25). Catalysed by CMP/dCMP kinase: cmk (PC1C4_10910).
dCMP => dUMP. dCMP + H2O <=> dUMP + Ammonia (R01663, EC 3.5.4.12). Catalysed by dCMP deaminase: PC1C4_16770.
dCMP => Deoxycytidine. dCMP + H2O <=> Deoxycytidine + Orthophosphate (R01664, EC 3.1.3.5). Catalysed by 5'-nucleotidase: PC1C4_09600; 5'/3'-nucleotidase: surE.
dCMP <=> dCDP. ATP + dCMP <=> ADP + dCDP (R01665, EC 2.7.4.25). Catalysed by CMP/dCMP kinase: cmk.
2'-Deoxy-5-hydroxymethylcytidine-5'-diphosphate => 2'-Deoxy-5-hydroxymethylcytidine-5'-triphosphate. 2'-Deoxy-5-hydroxymethylcytidine-5'-diphosphate + ATP <=> 2'-Deoxy-5-hydroxymethylcytidine-5'-triphosphate + ADP (R00139, EC 2.7.4.6). Catalysed by nucleoside-diphosphate kinase: PC1C4_01310.
Deoxycytidine => Deoxyuridine. Deoxycytidine + H2O <=> Deoxyuridine + Ammonia (R02485, EC 3.5.4.5). Catalysed by cytidine deaminase: PC1C4_20010.
Cytidine => CMP. GTP + Cytidine <=> GDP + CMP (R00517, EC 2.7.1.48). Catalysed by uridine kinase: PC1C4_05950, udk.
Cytidine => CMP. dATP + Cytidine <=> dADP + CMP (R01548). Catalysed by uridine kinase: PC1C4_05950, udk.
Cytidine => Uridine. Cytidine + H2O <=> Uridine + Ammonia (R01878, EC 3.5.4.5). Catalysed by cytidine deaminase: PC1C4_20010.
Cytidine => CMP. dGTP + Cytidine <=> dGDP + CMP (R02091). Catalysed by uridine kinase: PC1C4_05950, udk.
Cytidine => CMP. dCTP + Cytidine <=> dCDP + CMP (R02371). Catalysed by uridine kinase: PC1C4_05950, udk.
Cytidine => CMP. dUTP + Cytidine <=> dUDP + CMP (R02372). Catalysed by uridine kinase: PC1C4_05950, udk.
CTP => dCTP. CTP + Formate <=> dCTP + CO2 + H2O (R11636, EC 1.1.98.6). Catalysed by ribonucleoside-triphosphate reductase (formate): PC1C4_04790.
2',3'-Cyclic UMP => 3'-UMP. 2',3'-Cyclic UMP + H2O <=> 3'-UMP (R03538, EC 3.1.4.16). Catalysed by 2',3'-cyclic-nucleotide 2'-phosphodiesterase / 3'-nucleotidase: PC1C4_24810.
3'-UMP => Uridine. 3'-UMP + H2O <=> Uridine + Orthophosphate (R01877, EC 3.1.3.6). Catalysed by 2',3'-cyclic-nucleotide 2'-phosphodiesterase / 3'-nucleotidase: PC1C4_24810; 5'/3'-nucleotidase: surE.
2',3'-Cyclic CMP => 3'-CMP. 2',3'-Cyclic CMP + H2O <=> 3'-CMP (R03929, EC 3.1.4.16). Catalysed by 2',3'-cyclic-nucleotide 2'-phosphodiesterase / 3'-nucleotidase: PC1C4_24810.
3'-CMP => Cytidine. 3'-CMP + H2O <=> Cytidine + Orthophosphate (R02370, EC 3.1.3.6). Catalysed by 2',3'-cyclic-nucleotide 2'-phosphodiesterase / 3'-nucleotidase: PC1C4_24810; 5'/3'-nucleotidase: surE.

Name of this pathway: Pyrimidine metabolism - Paraprevotella clara
KEGG pathway pclr00240
Class: Metabolism > Nucleotide metabolism

## Modules complete in this genome
De novo pyrimidine biosynthesis, glutamine (+ PRPP) => UMP (M00051)
Pyrimidine ribonucleotide biosynthesis, UMP => UDP/UTP,CDP/CTP (M00052)
